UDP-alpha-D-xylose biosynthesis in Sulfidibacter corallicola

Class: Nucleotide-sugar biosynthesis. Proteins placed by automatic annotation (unreviewed entries).

Other members. Genes: J3U87_15235 (A0A8A4TXV9)
